Organism: Aequorivita antarctica. Proteins placed by automatic annotation (unreviewed entries).

Sub-pathway: FAD from FMN
Step 1 of 1: FAD synthase (EC 2.7.7.2); riboflavin kinase (EC 2.7.1.26). Genes: ESU54_01705 (A0A5C6Z4X0)
  FMN + ATP + H(+) = FAD + diphosphate [RHEA:17237]
  riboflavin + ATP = FMN + ADP + H(+) [RHEA:14357]

Pathway: FAD biosynthesis (cofactor biosynthesis) in Aequorivita antarctica.
